MapMan bin: Protein modification > phosphorylation > protein aspartate phosphatase superfamily > FCP phosphatase families > subcluster H/CPL1-2 phosphatase
Species: Setaria viridis
Database: MapMan bin assignment (PLAZA 5.0)
Identifier: 18.4.26.1.5
Parent bin: Protein modification > phosphorylation > protein aspartate phosphatase superfamily > FCP phosphatase families

Genes assigned to this bin (3):
- LOC117854484 (RNA polymerase II C-terminal domain phosphatase-like 2)
- LOC117863521 (RNA polymerase II C-terminal domain phosphatase-like 1)
- LOC117863853 (RNA polymerase II C-terminal domain phosphatase-like 1)
